Organism: Micromonospora acroterricola. Proteins placed by automatic annotation (unreviewed entries).

Member: 3-hydroxyacyl-CoA dehydrogenase (EC 1.1.1.35). Genes: DKT68_25430 (A0A317CZL4)
  a (3S)-3-hydroxyacyl-CoA + NAD(+) = a 3-oxoacyl-CoA + NADH + H(+) [RHEA:22432]
Member. Genes: DKT68_17325 (A0A317CZ98)
  a 2,3-saturated acyl-CoA + A = a 2,3-dehydroacyl-CoA + AH2 [RHEA:48608]

Pathway: fatty acid beta-oxidation (lipid metabolism) in Micromonospora acroterricola.
